A KEGG organism pathway
Organism: Mesotoga infera (Prokaryotes > Bacteria > Thermotogota > Mesotoga)
Genes are placed on KEGG's reference pathway by orthology. The organism may not use every step.

Reactions
Benzoyl phosphate => Benzoate. Benzoyl phosphate + H2O <=> Benzoate + Orthophosphate (R01421, EC 3.6.1.7). Catalysed by acylphosphatase: yccX (MESINF_1042).
Benzamide => Benzoate. Benzamide + H2O <=> Benzoate + Ammonia (R05590, EC 3.5.1.4). Catalysed by amidase: MESINF_0770.
3-Hydroxy-5-oxohexanoate => 3-Hydroxy-5-oxohexanoyl-CoA. 3-Hydroxy-5-oxohexanoate + Acetyl-CoA <=> 3-Hydroxy-5-oxohexanoyl-CoA + Acetate (R07832, EC 2.8.3.8). Catalysed by acetate CoA/acetoacetate CoA-transferase alpha subunit: atoD (MESINF_1592); acetate CoA/acetoacetate CoA-transferase beta subunit: atoA (MESINF_1593).

The pathway described above: Aminobenzoate degradation - Mesotoga infera
KEGG pathway minf00627
Class: Metabolism > Xenobiotics biodegradation and metabolism
